lipid IVA biosynthesis

Organism: Ruegeria pomeroyi DSS-3
Source: RPOM246200Cyc 24.0 (computationally predicted pathway/genome database)

Identifier: NAGLIPASYN-PWY
Synonyms: lipid-A-precursor biosynthesis
Pathway class: Fatty Acid and Lipid Biosynthesis; Lipopolysaccharide Biosynthesis
Part of: superpathway of (Kdo)2-lipid A biosynthesis
Linked pathways: a (3R)-3-hydroxytetradecanoyl-[acp] -> palmitate biosynthesis II (bacteria and plants); UDP-N-acetyl-α-D-glucosamine -> UDP-N-acetyl-D-glucosamine biosynthesis I
Evidence: computational

Reaction steps:
1. UDP-N-acetyl-α-D-glucosamine + a (3R)-3-hydroxytetradecanoyl-[acp] => UDP-3-O-[(3R)-3-hydroxymyristoyl]-N-acetyl-α-D-glucosamine + a soluble [acyl-carrier protein] (EC 2.3.1.129; UDPNACETYLGLUCOSAMACYLTRANS-RXN)
   enzyme: acyl-[acyl-carrier-protein]--UDP-N- acetylglucosamine O-acyltransferase, encoded by SPO_RS08495
2. UDP-3-O-[(3R)-3-hydroxymyristoyl]-N-acetyl-α-D-glucosamine + H2O => UDP-3-O-[(3R)-3-hydroxymyristoyl]-α-D-glucosamine + acetate (EC 3.5.1.108; UDPACYLGLCNACDEACETYL-RXN)
   enzyme: UDP-3-O-[3-hydroxymyristoyl] N-acetylglucosamine deacetylase, encoded by SPO_RS06115
3. a (3R)-3-hydroxytetradecanoyl-[acp] + UDP-3-O-[(3R)-3-hydroxymyristoyl]-α-D-glucosamine => UDP-2-N,3-O-bis[(3R)-3-hydroxytetradecanoyl]-α-D-glucosamine + a soluble [acyl-carrier protein] + H+ (EC 2.3.1.191; UDPHYDROXYMYRGLUCOSAMNACETYLTRANS-RXN)
   enzyme: UDP-3-O-(3-hydroxymyristoyl)glucosamine N-acyltransferase, encoded by SPO_RS09800
4. H2O + UDP-2-N,3-O-bis[(3R)-3-hydroxytetradecanoyl]-α-D-glucosamine => 2 H+ + lipid X (E. coli) + UMP (EC 3.6.1.54; LIPIDXSYNTHESIS-RXN)
   enzyme: UDP-2,3-diacylglucosamine diphosphatase, encoded by SPO_RS08500; evidence: computational, PMID 15189570
5. lipid X (E. coli) + UDP-2-N,3-O-bis[(3R)-3-hydroxytetradecanoyl]-α-D-glucosamine => H+ + lipid A disaccharide (E. coli) + UDP (EC 2.4.1.182; LIPIDADISACCHARIDESYNTH-RXN)
   enzyme: lipid-A-disaccharide synthase, encoded by SPO_RS08505
6. lipid A disaccharide (E. coli) + ATP => H+ + lipid IVA (E. coli) + ADP (EC 2.7.1.130; TETRAACYLDISACC4KIN-RXN)
   enzyme: tetraacyldisaccharide 4'-kinase, encoded by SPO_RS17440

Genes (6): SPO_RS08495, SPO_RS06115, SPO_RS09800, SPO_RS08500, SPO_RS08505, SPO_RS17440
